Glycerolipid metabolism in Sphingobium faniae CGMCC 1 7749
Subsystem of EMBL GEMs Sphingobium faniae CGMCC 1 7749, a genome-scale metabolic model of Sphingobium faniae CGMCC 1 7749. It holds 3 reactions and 5 genes.
The model file names no subsystems; reactions are grouped by the subsystem or pathway that their identifiers have in BiGG, VMH, KEGG or MetaCyc, so a group may be only a fragment of its pathway.

1. Alcohol dehydrogenase  glycerol  NADP (ALCD19y), EC 1.1.1.72
   D-Glyceraldehyde + H+ + NADPH => Glycerol + NADP+  (cytosol)
   Genes: WP_092955323.1 or WP_092955430.1

2. Dihydroxyacetone kinase (DHAK), EC 2.7.1.29
   ATP + Dihydroxyacetone => ADP + Dihydroxyacetone phosphate + H+  (cytosol)

3. D-Glyceraldehyde dehydrogenase (GLYALDDr), EC 1.2.1.3
   D-Glyceraldehyde + H2O + NAD+ => (R)-Glycerate + 2 H+ + NADH  (cytosol)
   Genes: WP_092951910.1 or WP_092958990.1 or WP_092959295.1

Genes: WP_092955323.1, WP_092955430.1, WP_092951910.1, WP_092958990.1, WP_092959295.1